Pathway: Porphyrin metabolism - Clostridium cellulovorans
KEGG pathway ccb00860
Organism: Clostridium cellulovorans (Prokaryotes > Bacteria > Clostridia > Clostridium)
Genes are placed on KEGG's reference pathway by orthology. The organism may not use every step.
Class: Metabolism > Metabolism of cofactors and vitamins

Porphyrins are a group of chemical compounds with the backbone ring structure consisting of four linked pyrrole units. Metal complexes of porphyrins, as well as those of corrinoids with the one-carbon shorter ring structure, play important biological roles. They include iron-containing heme, magnesium-containing chlorophyll, nickel-containing coenzyme F430 and cobalt-containing cobamide (such as vitamin B12 coenzyme) as shown in this map.

Cobalamin biosynthesis, cobyrinate a,c-diamide => cobalamin (module M00122, complete in this genome)
(1) Cob(II)yrinate a,c diamide => Adenosyl cobyrinate a,c diamide. 2 ATP + 2 Cob(II)yrinate a,c diamide + [Reduced NADPH---hemoprotein reductase] <=> 2 Triphosphate + 2 Adenosyl cobyrinate a,c diamide + [Oxidized NADPH---hemoprotein reductase] (R12184, EC 2.5.1.17). Catalysed by cob(I)alamin adenosyltransferase: Clocel_2214.
(2) Adenosyl cobyrinate a,c diamide => Adenosyl cobyrinate hexaamide. Adenosyl cobyrinate a,c diamide + 4 L-Glutamine + 4 ATP + 4 H2O <=> Adenosyl cobyrinate hexaamide + 4 L-Glutamate + 4 Orthophosphate + 4 ADP (R05225, EC 6.3.5.10). Catalysed by adenosylcobyric acid synthase: Clocel_2215.
(3) Adenosyl cobyrinate hexaamide => Adenosyl cobinamide. ATP + Adenosyl cobyrinate hexaamide + (R)-1-Aminopropan-2-ol <=> ADP + Orthophosphate + Adenosyl cobinamide (R07302, EC 6.3.1.10). Catalysed by adenosylcobinamide-phosphate synthase: Clocel_2221.
(4) Adenosyl cobinamide => Adenosyl cobinamide phosphate. Adenosyl cobinamide + ATP <=> Adenosyl cobinamide phosphate + ADP (R05221, EC 2.7.1.156). Catalysed by adenosylcobinamide kinase / adenosylcobinamide-phosphate guanylyltransferase: Clocel_3914. Alternatively: Adenosyl cobinamide + GTP <=> Adenosyl cobinamide phosphate + GDP (R06558, EC 2.7.1.156). Catalysed by adenosylcobinamide kinase / adenosylcobinamide-phosphate guanylyltransferase: Clocel_3914.
Alternative to steps 3-4: Adenosyl cobyrinate hexaamide => Adenosyl cobinamide phosphate. Adenosyl cobyrinate hexaamide + D-1-Aminopropan-2-ol O-phosphate + ATP <=> Adenosyl cobinamide phosphate + ADP + Orthophosphate (R06529, EC 6.3.1.10). Catalysed by adenosylcobinamide-phosphate synthase: Clocel_2221.
(5) Adenosyl cobinamide phosphate => Adenosine-GDP-cobinamide. Adenosyl cobinamide phosphate + GTP <=> Adenosine-GDP-cobinamide + Diphosphate (R05222, EC 2.7.7.62). Catalysed by adenosylcobinamide kinase / adenosylcobinamide-phosphate guanylyltransferase: Clocel_3914.
(6) New starting compound: Dimethylbenzimidazole => N1-(5-Phospho-alpha-D-ribosyl)-5,6-dimethylbenzimidazole. Nicotinate D-ribonucleotide + Dimethylbenzimidazole <=> Nicotinate + N1-(5-Phospho-alpha-D-ribosyl)-5,6-dimethylbenzimidazole + H+ (R04148, EC 2.4.2.21). Catalysed by nicotinate-nucleotide--dimethylbenzimidazole phosphoribosyltransferase: Clocel_2210.
(7) N1-(5-Phospho-alpha-D-ribosyl)-5,6-dimethylbenzimidazole => alpha-Ribazole. N1-(5-Phospho-alpha-D-ribosyl)-5,6-dimethylbenzimidazole + H2O <=> alpha-Ribazole + Orthophosphate (R04594, EC 3.1.3.73). Catalysed by alpha-ribazole phosphatase: Clocel_2211.
(8) Adenosine-GDP-cobinamide + alpha-Ribazole => Cobamide coenzyme. Cobamide coenzyme + GMP <=> Adenosine-GDP-cobinamide + alpha-Ribazole (R05223, EC 2.7.8.26). Catalysed by adenosylcobinamide-GDP ribazoletransferase: Clocel_2212.

Cobalamin biosynthesis, anaerobic, uroporphyrinogen III => sirohydrochlorin => cobyrinate a,c-diamide (module M00924, partly present)
(1) Uroporphyrinogen III => Precorrin 2. 2 S-Adenosyl-L-methionine + Uroporphyrinogen III <=> 2 S-Adenosyl-L-homocysteine + Precorrin 2 (R03194, EC 2.1.1.107). Catalysed by uroporphyrinogen III methyltransferase / synthase: Clocel_2206.
(2) Precorrin 2 => Sirohydrochlorin. Precorrin 2 + NAD+ <=> Sirohydrochlorin + NADH + H+ (R03947, EC 1.3.1.76). Catalysed by precorrin-2 dehydrogenase: Clocel_2208.
(3) Sirohydrochlorin => Cobalt-sirohydrochlorin. Sirohydrochlorin + Cobalt ion <=> Cobalt-sirohydrochlorin + 2 H+ (R05807, EC 4.99.1.3). Catalysed by sirohydrochlorin cobaltochelatase: Clocel_1526; sirohydrochlorin cobaltochelatase: Clocel_2225.
(4) Cobalt-sirohydrochlorin => Cobalt-factor III. Cobalt-sirohydrochlorin + S-Adenosyl-L-methionine <=> Cobalt-factor III + S-Adenosyl-L-homocysteine (R05808, EC 2.1.1.151). Catalysed by precorrin-2/cobalt-factor-2 C20-methyltransferase: Clocel_2228.
(5) Cobalt-factor III => Cobalt-precorrin 4. S-Adenosyl-L-methionine + Cobalt-factor III + Reduced acceptor <=> S-Adenosyl-L-homocysteine + Cobalt-precorrin 4 + Acceptor (R11580, EC 2.1.1.272). Catalysed by precorrin-3B C17-methyltransferase / cobalt-factor III methyltransferase: Clocel_2222.
(6) Cobalt-precorrin 4 => Cobalt-precorrin 5A. Cobalt-precorrin 4 + S-Adenosyl-L-methionine <=> Cobalt-precorrin 5A + S-Adenosyl-L-homocysteine (R05810, EC 2.1.1.271). Catalysed by precorrin-4/cobalt-precorrin-4 C11-methyltransferase: Clocel_2227.
(7) Cobalt-precorrin 5A => Cobalt-precorrin 5B. Cobalt-precorrin 5A + H2O <=> Cobalt-precorrin 5B + Acetaldehyde (R07772, EC 3.7.1.12). Catalysed by cobalt-precorrin 5A hydrolase: Clocel_2226.
(8) Cobalt-precorrin 5B => Cobalt-precorrin 6. Cobalt-precorrin 5B + S-Adenosyl-L-methionine <=> Cobalt-precorrin 6 + S-Adenosyl-L-homocysteine (R07773, EC 2.1.1.195). Catalysed by cobalt-precorrin-5B (C1)-methyltransferase: Clocel_2230.
(9) Cobalt-precorrin 6 => Cobalt-dihydro-precorrin 6. Cobalt-precorrin 6 + NADH + H+ <=> Cobalt-dihydro-precorrin 6 + NAD+ (R05812, EC 1.3.1.106). Catalysed by precorrin-6A/cobalt-precorrin-6A reductase: Clocel_2224.
(10) Cobalt-dihydro-precorrin 6 => Cobalt-precorrin 7. Cobalt-dihydro-precorrin 6 + S-Adenosyl-L-methionine <=> Cobalt-precorrin 7 + S-Adenosyl-L-homocysteine + CO2 (R07774, EC 2.1.1.196). Catalysed by precorrin-6B C5,15-methyltransferase / cobalt-precorrin-6B C5,C15-methyltransferase: Clocel_2229.
(11) Cobalt-precorrin 7 => Cobalt-precorrin 8. Cobalt-precorrin 7 + S-Adenosyl-L-methionine <=> Cobalt-precorrin 8 + S-Adenosyl-L-homocysteine (R07775, EC 2.1.1.289). Catalysed by precorrin-6B C5,15-methyltransferase / cobalt-precorrin-6B C5,C15-methyltransferase: Clocel_2229.
(12) Cobalt-precorrin 8 <=> Cobyrinate (R05814, EC 5.4.99.60). Catalysed by precorrin-8X/cobalt-precorrin-8 methylmutase: Clocel_2213.
(13) Cobyrinate => Cob(II)yrinate a,c diamide. Cobyrinate + 2 L-Glutamine + 2 ATP + 2 H2O <=> Cob(II)yrinate a,c diamide + 2 L-Glutamate + 2 ADP + 2 Orthophosphate (R05815, EC 6.3.5.11). Catalysed by cobyrinic acid a,c-diamide synthase: Clocel_2223.

Cobalamin biosynthesis, aerobic, uroporphyrinogen III => precorrin 2 => cobyrinate a,c-diamide (module M00925, partly present)
(1) Uroporphyrinogen III => Precorrin 2. Reaction R03194 (Clocel_2206), as in step 1 of module M00924.
(2) Precorrin 2 => Precorrin 3A. S-Adenosyl-L-methionine + Precorrin 2 <=> S-Adenosyl-L-homocysteine + Precorrin 3A + H+ (R03948, EC 2.1.1.130). Catalysed by precorrin-2/cobalt-factor-2 C20-methyltransferase: Clocel_2228.
(3) Precorrin 3A => Precorrin 3B. Reaction R05217. No gene is listed for this step.
(4) Precorrin 3B => Precorrin 4. S-Adenosyl-L-methionine + Precorrin 3B <=> S-Adenosyl-L-homocysteine + Precorrin 4 (R05180, EC 2.1.1.131). Catalysed by precorrin-3B C17-methyltransferase / cobalt-factor III methyltransferase: Clocel_2222.
(5) Precorrin 4 => Precorrin 5. S-Adenosyl-L-methionine + Precorrin 4 <=> S-Adenosyl-L-homocysteine + Precorrin 5 (R05181, EC 2.1.1.133). Catalysed by precorrin-4/cobalt-precorrin-4 C11-methyltransferase: Clocel_2227.
(6) Precorrin 5 => Precorrin 6X. Reaction R05219. No gene is listed for this step.
(7) Precorrin 6X => Precorrin 6Y. Precorrin 6Y + NADP+ <=> Precorrin 6X + NADPH + H+ (R05150, EC 1.3.1.54). Catalysed by precorrin-6A/cobalt-precorrin-6A reductase: Clocel_2224.
(8) Precorrin 6Y => Precorrin 8X. 2 S-Adenosyl-L-methionine + Precorrin 6Y <=> 2 S-Adenosyl-L-homocysteine + Precorrin 8X + CO2 (R05149, EC 2.1.1.132). Catalysed by precorrin-6B C5,15-methyltransferase / cobalt-precorrin-6B C5,C15-methyltransferase: Clocel_2229.
(9) Precorrin 8X <=> Hydrogenobyrinate (R05177, EC 5.4.99.61). Catalysed by precorrin-8X/cobalt-precorrin-8 methylmutase: Clocel_2213.
(10) Hydrogenobyrinate => Hydrogenobyrinate a,c diamide. Hydrogenobyrinate + 2 L-Glutamine + 2 ATP + 2 H2O <=> Hydrogenobyrinate a,c diamide + 2 Orthophosphate + 2 L-Glutamate + 2 ADP (R05224, EC 6.3.5.9). Catalysed by cobyrinic acid a,c-diamide synthase: Clocel_2223.
(11) Hydrogenobyrinate a,c diamide => Cob(II)yrinate a,c diamide. Reaction R05227. No gene is listed for this step.

Heme biosynthesis, plants and bacteria, glutamate => heme (module M00121, partly present)
(1) L-Glutamate => L-Glutamyl-tRNA(Glu). tRNA(Glu) + L-Glutamate + ATP <=> L-Glutamyl-tRNA(Glu) + Diphosphate + AMP (R05578, EC 6.1.1.17). Catalysed by glutamyl-tRNA synthetase: Clocel_3415.
(2) L-Glutamyl-tRNA(Glu) => (S)-4-Amino-5-oxopentanoate. L-Glutamyl-tRNA(Glu) + NADPH + H+ <=> (S)-4-Amino-5-oxopentanoate + tRNA(Glu) + NADP+ (R04109, EC 1.2.1.70). Catalysed by glutamyl-tRNA reductase: Clocel_2209.
(3) (S)-4-Amino-5-oxopentanoate => 5-Aminolevulinate. 5-Aminolevulinate <=> (S)-4-Amino-5-oxopentanoate (R02272, EC 5.4.3.8). Catalysed by glutamate-1-semialdehyde 2,1-aminomutase: Clocel_2204.
(4) 5-Aminolevulinate => Porphobilinogen. 2 5-Aminolevulinate <=> Porphobilinogen + 2 H2O (R00036, EC 4.2.1.24). Catalysed by porphobilinogen synthase: Clocel_2205.
(5) Porphobilinogen => Hydroxymethylbilane. 4 Porphobilinogen + H2O <=> Hydroxymethylbilane + 4 Ammonia (R00084, EC 2.5.1.61). Catalysed by hydroxymethylbilane synthase: Clocel_2207.
(6) Hydroxymethylbilane => Uroporphyrinogen III. Hydroxymethylbilane <=> Uroporphyrinogen III + H2O (R03165, EC 4.2.1.75). Catalysed by uroporphyrinogen III methyltransferase / synthase: Clocel_2206.
(7) Uroporphyrinogen III => Coproporphyrinogen III. Uroporphyrinogen III <=> Coproporphyrinogen III + 4 CO2 (R03197, EC 4.1.1.37). Catalysed by uroporphyrinogen decarboxylase: Clocel_1246.
(8) Coproporphyrinogen III => Protoporphyrinogen IX. Reaction R03220 or R06895. No gene is listed for this step.
(9) Protoporphyrinogen IX => Protoporphyrin. Reaction R03222 or R09489 or R12605. No gene is listed for this step.
(10) Protoporphyrin => Heme. Reaction R00310. No gene is listed for this step.

Further reactions
Cob(I)yrinate a,c diamide => Adenosyl cobyrinate a,c diamide. Cob(I)yrinate a,c diamide + ATP <=> Adenosyl cobyrinate a,c diamide + Triphosphate (R05220, EC 2.5.1.17). Catalysed by cob(I)alamin adenosyltransferase: Clocel_2214.
Uroporphyrinogen I => Coproporphyrinogen I. Uroporphyrinogen I <=> Coproporphyrinogen I + 4 CO2 (R04972, EC 4.1.1.37). Catalysed by uroporphyrinogen decarboxylase: Clocel_1246.
Bilirubin beta-diglucuronide => D-Urobilinogen. Bilirubin beta-diglucuronide + 2 H2O + 3 Reduced acceptor <=> D-Urobilinogen + 2 D-Glucuronate + 3 Acceptor (R04979, EC 3.2.1.31). Catalysed by beta-glucuronidase: Clocel_0698.
Cob(I)alamin => Cobamide coenzyme. ATP + Cob(I)alamin <=> Triphosphate + Cobamide coenzyme (R01492, EC 2.5.1.17). Catalysed by cob(I)alamin adenosyltransferase: Clocel_2214.
Cobinamide => Adenosyl cobinamide. ATP + Cobinamide <=> Triphosphate + Adenosyl cobinamide (R07268, EC 2.5.1.17). Catalysed by cob(I)alamin adenosyltransferase: Clocel_2214.

Modules complete in this genome
Cobalamin biosynthesis, cobyrinate a,c-diamide => cobalamin (M00122)
